# Glycosaminoglycan biosynthesis - chondroitin sulfate / dermatan sulfate - Trachymyrmex septentrionalis
KEGG pathway tsep00532
Organism: Trachymyrmex septentrionalis (Eukaryotes > Animals > Insects > Hymenoptera)
The steps and any description are KEGG's general ones. This genome's genes are matched to them by orthology.
Only part of this genome's gene assignments is listed here.
Class: Metabolism > Glycan biosynthesis and metabolism

Glycosaminoglycans (GAGs) are linear polysaccharide chains consisting of repeating disaccharide units and form proteglycans by covalently attaching to their core proteins. Chondroitin sulfate (CS) is a glycosaminoglycan with the disaccharide unit of beta-D-galactosamine (GalNAc) and beta-D-glucuronic acid (GlcA), and often modified with ester-linked sulfate at certain positions. Dermatan sulfate (DS) is a modified form of CS, in which a portion of D-glucuronate residues is epimerized to L-iduronates (IdoA). CS and DS are linked to serine residues in core proteins via a linkage tetrasaccharide formed by the transfer of xylose and three more residues. The assembly process of CS is initiated by transferring GalNAc residue to the linkage tetrasaccharide. The polymerization is catalyzed by bifunctional enzymes (chondroitin synthases) possessing both beta 1,3 glucuronosyltransferase and beta 1,4 N-acetylgalactosaminyltransferase activities. Chondroitin polymerization also requires the action of the chondroitin polymerizing factor. There are various O-sulfation patterns in CS and DS, where 4-O sulfation and 6-O sulfation of GalNAc and 2-O-sulfation of the uronic acids (GlcA / IdoA) are mainly found.

## Glycosaminoglycan biosynthesis, linkage tetrasaccharide (module M00057, complete in this genome)
Step 1: [Protein]-L-serine => (Xyl)1 (Ser)1. UDP-D-xylose + [Protein]-L-serine <=> UDP + G00154 (R05925, EC 2.4.2.26). Catalysed by protein xylosyltransferase: oxt (108755409).
Step 2: (Xyl)1 (Ser)1 => (Gal)1 (Xyl)1 (Ser)1. UDP-D-galactose + G00154 <=> UDP + G00155 (R05926, EC 2.4.1.133). Catalysed by xylosylprotein 4-beta-galactosyltransferase: beta4GalT7 (108748401).
Step 3: (Gal)1 (Xyl)1 (Ser)1 => (Gal)2 (Xyl)1 (Ser)1. UDP-D-galactose + G00155 <=> UDP + G00156 (R05927, EC 2.4.1.134). Catalysed by galactosylxylosylprotein 3-beta-galactosyltransferase: beta3GalTII (108745365).
Step 4: (Gal)2 (Xyl)1 (Ser)1 => (Gal)2 (GlcA)1 (Xyl)1 (Ser)1. UDP-D-glucuronate + G00156 <=> UDP + G00157 (R05928, EC 2.4.1.135). Catalysed by galactosylgalactosylxylosylprotein 3-beta-glucuronosyltransferase 3: GlcAT-I (108745455).

## Glycosaminoglycan biosynthesis, chondroitin sulfate backbone (module M00058, partly present)
Step 1: (Gal)2 (GlcA)1 (Xyl)1 (Ser)1 => (Gal)2 (GalNAc)1 (GlcA)1 (Xyl)1 (Ser)1. Reaction R05929.
Step 2: (Gal)2 (GalNAc)1 (GlcA)1 (Xyl)1 (Ser)1 => (Gal)2 (GalNAc)1 (GlcA)2 (Xyl)1 (Ser)1. UDP-D-glucuronate + G00158 <=> UDP + G00159 (R05931, EC 2.4.1.226). Catalysed by chondroitin polymerizing factor: Chpf (108756789); chondroitin sulfate synthase: Chsy (108750902).
Step 3: (Gal)2 (GalNAc)1 (GlcA)2 (Xyl)1 (Ser)1 => (Gal)2 (GalNAc)2 (GlcA)2 (Xyl)1 (Ser)1. UDP-N-acetyl-D-galactosamine + G00159 <=> UDP + G00160 (R05932, EC 2.4.1.175). Catalysed by chondroitin polymerizing factor: Chpf; chondroitin sulfate synthase: Chsy.

## Other genes on the map
108749097: carbohydrate sulfotransferase 13-like [K01017; EC 2.8.2.5]
108755402: carbohydrate sulfotransferase 11-like [K01017; EC 2.8.2.5]

## Modules complete in this genome
Glycosaminoglycan biosynthesis, linkage tetrasaccharide (M00057)
